One subsystem of EMBL GEMs Microlunatus phosphovorus NM 1, a genome-scale metabolic model of Microlunatus phosphovorus NM 1: 4 reactions and 2 genes.
The model file names no subsystems; reactions are grouped by the subsystem or pathway that their identifiers have in BiGG, VMH, KEGG or MetaCyc, so a group may be only a fragment of its pathway.

reaction | equation | compartment | EC | gene rule | PMID
Galactose 1 phosphate uridylyltransferase | Alpha-D-Galactose 1-phosphate + H+ + UTP <-> Diphosphate + UDPgalactose | cytosol | 2.7.7.64 | WP_013865917.1 | -
Raffinose galactohydrolase | H2O + Raffinose -> D-Galactose + Sucrose | cytosol | 3.2.1.22 | WP_013864233.1 | -
Beta-glucuronidase (tryptophanyl) | H2O + Tryptophanyl-beta-D-glucuronide -> D-Glucuronate + H+ + L-Tryptophan | cytosol | - | - | -
Glucuronosyltransferase (tryptophanyl) | L-Tryptophan + UDP-D-glucuronate <-> UDP + Tryptophanyl-beta-D-glucuronide | cytosol | - | - | -

Genes: WP_013865917.1, WP_013864233.1

Subsystem: Galactose metabolism